A KEGG organism pathway
Organism: Campylobacter coli RM1875 (Prokaryotes > Bacteria > Campylobacterota > Campylobacter)
Genes are placed on KEGG's reference pathway by orthology. The organism may not use every step.

## Reactions
- 5-Oxoproline => L-Glutamate. ATP + 5-Oxoproline + 2 H2O <=> ADP + Orthophosphate + L-Glutamate (R00251, EC 3.5.2.9). Catalysed by 5-oxoprolinase (ATP-hydrolysing) subunit A: YSQ_01195.
- Cys-Gly => Glycine + L-Cysteine. Cys-Gly + H2O <=> L-Cysteine + Glycine (R00899, EC 3.4.11.1, 3.4.13.-). Catalysed by leucyl aminopeptidase: YSQ_04580; dipeptidase D: YSQ_04120.
- R-S-Cysteinylglycine => S-Substituted L-cysteine + Glycine. R-S-Cysteinylglycine + H2O <=> S-Substituted L-cysteine + Glycine (R04951, EC 3.4.11.1, 3.4.13.-). Catalysed by leucyl aminopeptidase: YSQ_04580; dipeptidase D: YSQ_04120.
- NADP+ => NADPH. Isocitrate + NADP+ <=> 2-Oxoglutarate + CO2 + NADPH + H+ (R00267, EC 1.1.1.42). Catalysed by isocitrate dehydrogenase: YSQ_07200.

This pathway is Glutathione metabolism - Campylobacter coli RM1875.
KEGG pathway ccf00480
Class: Metabolism > Metabolism of other amino acids
